Pathway: Circadian rhythm - fly - Ictalurus punctatus (channel catfish)
KEGG pathway ipu04711
Organism: Ictalurus punctatus (channel catfish) (Eukaryotes > Animals > Fishes > Siluriformes)
Derived from the reference map by orthology, which does not show that the pathway is active here.
Class: Organismal Systems > Environmental adaptation

Circadian rhythm is an internal biological clock, which enables to sustain an approximately 24-hour rhythm in the absence of environmental cues. In the fruit fly Drosophila melanogaster, seven genes that contribute to the central clock function are known: period (per), timeless (tim), Clock (Clk), cycle (cyc), vrille (vri), double-time (dbt), and shaggy (sgg). The core of the circadian clock consists of molecular feedback loops where per and tim gene products (PER and TIM proteins) eventually turn off their own transcription. The CLK/CYC heterodimer activates transcription of per and tim genes, while the PER and TIM repressor proteins accumulate in the cytoplasm. After nuclear entry of PER and TIM, transcription is inhibited by direct binding of the PER/TIM heterodimer to the CLK/CYC heterodimer. This shutoff lasts until the PER and TIM proteins are degraded allowing a new round of transcription to occur.

Interactions and regulation (reference wiring, genes placed by orthology)
csnk1e phosphorylates per2/108280269 [PER2].
per2/108280269 [PER2] activates the complex of csnk1e + per2/108280269 [PER2].
The complex of csnk1e + per2/108280269 [PER2] changes state to the complex of csnk1e + per2/108280269 [PER2].
The complex of csnk1e + per2/108280269 [PER2] changes state to the complex of csnk1e + per2/108280269 [PER2].
The complex of csnk1e + per2/108280269 [PER2] inhibits the complex of bmal1a/bmal1b + clocka/clockb.
The complex of bmal1a/bmal1b + clocka/clockb induces expression of per2/108280269 [PER2] and dbpa/hlfa/hlfb.
dbpa/hlfa/hlfb induces expression of clocka/clockb and bmal1a/bmal1b.
lsm12a/lsm12b indirectly activates per2/108280269 [PER2].

Genes
clocka (108257920): circadian locomoter output cycles protein kaput [K02223; EC 2.3.1.48]
clockb (108260793): clock circadian regulator b isoform X1 [K02223; EC 2.3.1.48]
bmal1a (108269000): aryl hydrocarbon receptor nuclear translocator-like protein 1 [K02296]
bmal1b (108270977): aryl hydrocarbon receptor nuclear translocator-like protein 1 [K02296]
108280269: period circadian protein homolog 2 isoform X1 [K02633]
per2 (108280459): period circadian protein homolog 2 isoform X1 [K02633]
gsk3bb (108258646): glycogen synthase kinase 3 beta, genome duplicate b isoform X1 [K03083; EC 2.7.11.26]
gsk3ba (108266408): glycogen synthase kinase-3 beta isoform X1 [K03083; EC 2.7.11.26]
csnk1e (108273445): casein kinase I [K08960; EC 2.7.11.1]
dbpa (108272905): hepatic leukemia factor [K09057]
hlfa (108273011): hepatic leukemia factor [K09057]
hlfb (108273987): hepatic leukemia factor [K09057]
lsm12a (108256903): protein LSM12 [K23643]
lsm12b (108274312): protein LSM12 [K23643]
